Organism: Panicum hallii
Source: MapMan bin assignment (PLAZA 5.0)

Genes assigned to this bin (1):
- Pahal.1G015900

MapMan bin: Coenzyme metabolism > tetrapyrrol biosynthesis > 5-aminolevulinic acid formation > glutamyl-tRNA synthetase (GluRS)
Identifier: 7.12.1.1
Parent bin: Coenzyme metabolism > tetrapyrrol biosynthesis > 5-aminolevulinic acid formation
